A KEGG organism pathway
Organism: Variovorax paradoxus B4 (Prokaryotes > Bacteria > Betaproteobacteria > Variovorax)
Genes are placed on KEGG's reference pathway by orthology. The organism may not use every step.

Reactions:
- 1,2-Dichloroethane => 2-Chloroethanol. 1,2-Dichloroethane + H2O <=> 2-Chloroethanol + Hydrochloric acid (R05284, EC 3.8.1.5). Catalysed by haloalkane dehalogenase: VAPA_1c27570.
- 2-Chloroethanol => Chloroacetaldehyde. 2-Chloroethanol + 2 Ferricytochrome c <=> Chloroacetaldehyde + 2 Ferrocytochrome c + 2 H+ (R05285, EC 1.1.2.8). Catalysed by alcohol dehydrogenase (cytochrome c): VAPA_2c08610.
- Chloroacetaldehyde => Chloroacetic acid. Chloroacetaldehyde + NAD+ + H2O <=> Chloroacetic acid + NADH + H+ (R05286, EC 1.2.1.3). Catalysed by aldehyde dehydrogenase (NAD+): VAPA_1c22630, VAPA_1c24830, VAPA_2c00150, VAPA_2c06890, VAPA_2c08450, VAPA_2c09910, VAPA_2c10470.
- Chloroacetic acid => Glycolate. Chloroacetic acid + H2O <=> Glycolate + Hydrochloric acid (R05287, EC 3.8.1.2, 3.8.1.3). Catalysed by 2-haloacid dehalogenase: VAPA_1c05310, VAPA_1c38310, VAPA_2c02630; haloacetate dehalogenase: VAPA_1c18720.
- trans-1,3-Dichloropropene => trans-3-Chloro-2-propene-1-ol. trans-1,3-Dichloropropene + H2O <=> trans-3-Chloro-2-propene-1-ol + Hydrochloric acid (R05367, EC 3.8.1.5). Catalysed by haloalkane dehalogenase: VAPA_1c27570.
- trans-3-Chloro-2-propene-1-ol => trans-3-Chloroallyl aldehyde. trans-3-Chloro-2-propene-1-ol + NAD+ <=> trans-3-Chloroallyl aldehyde + NADH + H+ (R05233, EC 1.1.1.1). Catalysed by S-(hydroxymethyl)glutathione dehydrogenase / alcohol dehydrogenase: VAPA_1c17910; alcohol dehydrogenase, propanol-preferring: adh (VAPA_2c03310), VAPA_2c03430.
- trans-3-Chloroallyl aldehyde => trans-3-Chloroacrylic acid. trans-3-Chloroallyl aldehyde + H2O <=> trans-3-Chloroacrylic acid + 2 H+ (R05237, EC 1.2.1.3). Catalysed by aldehyde dehydrogenase (NAD+): VAPA_1c22630, VAPA_1c24830, VAPA_2c00150, VAPA_2c06890, VAPA_2c08450, VAPA_2c09910, VAPA_2c10470.
- cis-1,3-Dichloropropene => cis-3-Chloro-2-propene-1-ol. cis-1,3-Dichloropropene + H2O <=> cis-3-Chloro-2-propene-1-ol + Hydrochloric acid (R05368, EC 3.8.1.5). Catalysed by haloalkane dehalogenase: VAPA_1c27570.
- cis-3-Chloro-2-propene-1-ol => cis-3-Chloroallyl aldehyde. cis-3-Chloro-2-propene-1-ol + NAD+ <=> cis-3-Chloroallyl aldehyde + NADH + H+ (R05234, EC 1.1.1.1). Catalysed by S-(hydroxymethyl)glutathione dehydrogenase / alcohol dehydrogenase: VAPA_1c17910; alcohol dehydrogenase, propanol-preferring: adh, VAPA_2c03430.
- cis-3-Chloroallyl aldehyde => cis-3-Chloroacrylic acid. cis-3-Chloroallyl aldehyde + H2O <=> cis-3-Chloroacrylic acid + 2 H+ (R05238, EC 1.2.1.3). Catalysed by aldehyde dehydrogenase (NAD+): VAPA_1c22630, VAPA_1c24830, VAPA_2c00150, VAPA_2c06890, VAPA_2c08450, VAPA_2c09910, VAPA_2c10470.

This pathway is Chloroalkane and chloroalkene degradation - Variovorax paradoxus B4.
KEGG pathway vpd00625
Class: Metabolism > Xenobiotics biodegradation and metabolism
